# Tyrosine metabolism - Mycolicibacterium arabiense
KEGG pathway marz00350
Organism: Mycolicibacterium arabiense (Prokaryotes > Bacteria > Actinomycetota > Mycolicibacterium)
Genes are placed on KEGG's reference pathway by orthology. The organism may not use every step.
Class: Metabolism > Amino acid metabolism

[Reactions]
- L-Tyrosine <=> 3-(4-Hydroxyphenyl)pyruvate. L-Tyrosine + 2-Oxoglutarate <=> 3-(4-Hydroxyphenyl)pyruvate + L-Glutamate (R00734, EC 2.6.1.9). Catalysed by histidinol-phosphate aminotransferase: hisC (MARA_12610), pat (MARA_44650).
- Homogentisate => 4-Maleylacetoacetate. Homogentisate + Oxygen <=> 4-Maleylacetoacetate (R02519, EC 1.13.11.5). Catalysed by homogentisate 1,2-dioxygenase: hmgA (MARA_22700).
- Tyramine => 4-Hydroxyphenylacetaldehyde. Tyramine + H2O + Oxygen <=> 4-Hydroxyphenylacetaldehyde + Ammonia + Hydrogen peroxide (R02382, EC 1.4.3.21, 1.4.3.4). Catalysed by monoamine oxidase: MARA_23050, MARA_45220; primary-amine oxidase: MARA_06620, MARA_18240.
- 4-Hydroxyphenylacetaldehyde => 4-Hydroxyphenylethanol. 4-Hydroxyphenylethanol + NAD+ <=> 4-Hydroxyphenylacetaldehyde + NADH + H+ (R04304, EC 1.1.1.90). Catalysed by aryl-alcohol dehydrogenase: MARA_23070.
- 2,4-Dihydroxyhept-2-enedioate => Succinate semialdehyde. Succinate semialdehyde + Pyruvate <=> 2,4-Dihydroxyhept-2-enedioate (R01647, EC 4.1.2.52). Catalysed by 4-hydroxy-2-oxoheptanedioate aldolase: MARA_29310.
- Succinate semialdehyde => Succinate. Succinate semialdehyde + NAD+ + H2O <=> Succinate + NADH + H+ (R00713, EC 1.2.1.16). Catalysed by succinate-semialdehyde dehydrogenase / glutarate-semialdehyde dehydrogenase: MARA_25100, MARA_25900, MARA_51630.
- Succinate semialdehyde => Succinate. Succinate semialdehyde + NADP+ + H2O <=> Succinate + NADPH + H+ (R00714, EC 1.2.1.16, 1.2.1.79). Catalysed by succinate-semialdehyde dehydrogenase / glutarate-semialdehyde dehydrogenase: MARA_25100, MARA_25900, MARA_51630.
- Dopamine => 3,4-Dihydroxyphenylacetaldehyde. Dopamine + H2O + Oxygen <=> 3,4-Dihydroxyphenylacetaldehyde + Ammonia + Hydrogen peroxide (R04300, EC 1.4.3.21, 1.4.3.4). Catalysed by monoamine oxidase: MARA_23050, MARA_45220; primary-amine oxidase: MARA_06620, MARA_18240.
- 3-Methoxytyramine => 3-Methoxy-4-hydroxyphenylacetaldehyde. 3-Methoxytyramine + H2O + Oxygen <=> 3-Methoxy-4-hydroxyphenylacetaldehyde + Hydrogen peroxide + Ammonia (R04890, EC 1.4.3.4). Catalysed by monoamine oxidase: MARA_23050, MARA_45220.
- L-Noradrenaline => 3,4-Dihydroxymandelaldehyde. L-Noradrenaline + H2O + Oxygen <=> 3,4-Dihydroxymandelaldehyde + Ammonia + Hydrogen peroxide (R02532, EC 1.4.3.4). Catalysed by monoamine oxidase: MARA_23050, MARA_45220.
- L-Normetanephrine => 3-Methoxy-4-hydroxyphenylglycolaldehyde. L-Normetanephrine + H2O + Oxygen <=> 3-Methoxy-4-hydroxyphenylglycolaldehyde + Ammonia + Hydrogen peroxide (R04893, EC 1.4.3.4). Catalysed by monoamine oxidase: MARA_23050, MARA_45220.
- L-Adrenaline => 3,4-Dihydroxymandelaldehyde. L-Adrenaline + H2O + Oxygen <=> 3,4-Dihydroxymandelaldehyde + Methylamine + Hydrogen peroxide (R02919, EC 1.4.3.4). Catalysed by monoamine oxidase: MARA_23050, MARA_45220.
- L-Metanephrine => 3-Methoxy-4-hydroxyphenylglycolaldehyde. L-Metanephrine + H2O + Oxygen <=> 3-Methoxy-4-hydroxyphenylglycolaldehyde + Hydrogen peroxide + Methylamine (R04894, EC 1.4.3.4). Catalysed by monoamine oxidase: MARA_23050, MARA_45220.
- 3,4-Dihydroxyphenylethyleneglycol <=> 3,4-Dihydroxymandelaldehyde. 3,4-Dihydroxyphenylethyleneglycol + NAD+ <=> 3,4-Dihydroxymandelaldehyde + NADH + H+ (R04880, EC 1.1.1.1). Catalysed by S-(hydroxymethyl)glutathione dehydrogenase / alcohol dehydrogenase: MARA_36700, MARA_49240.
